Glycolysis in Pieris macdunnoughi

Class: Carbohydrate degradation. Proteins placed by automatic annotation (unreviewed entries).

Sub-pathway: D-glyceraldehyde 3-phosphate and glycerone phosphate from D-glucose
Step 1 of 4: hexokinase (EC 2.7.1.1); glucokinase (EC 2.7.1.2). Genes: PMACD_LOCUS11399 (A0A821V516)
  D-glucose + ATP = D-glucose 6-phosphate + ADP + H(+) [RHEA:17825]
  a D-hexose + ATP = a D-hexose 6-phosphate + ADP + H(+) [RHEA:22740]
  D-fructose + ATP = D-fructose 6-phosphate + ADP + H(+) [RHEA:16125]
Step 1 of 4: hexokinase (EC 2.7.1.1); glucokinase (EC 2.7.1.2); mannokinase (EC 2.7.1.7). Genes: PMACD_LOCUS3479 (A0A821PGE7)
  D-glucose + ATP = D-glucose 6-phosphate + ADP + H(+) [RHEA:17825]
  a D-hexose + ATP = a D-hexose 6-phosphate + ADP + H(+) [RHEA:22740]
  D-fructose + ATP = D-fructose 6-phosphate + ADP + H(+) [RHEA:16125]
  D-mannose + ATP = D-mannose 6-phosphate + ADP + H(+) [RHEA:11028]
Step 2 of 4: glucose-6-phosphate isomerase (EC 5.3.1.9). Genes: pgi (PMACD_LOCUS7780, A0A821SP28)
  alpha-D-glucose 6-phosphate = beta-D-fructose 6-phosphate [RHEA:11816]
Step 3 of 4: 6-phosphofructokinase (EC 2.7.1.11). Genes: PMACD_LOCUS2975 (A0A821NW21)
  beta-D-fructose 6-phosphate + ATP = beta-D-fructose 1,6-bisphosphate + ADP + H(+) [RHEA:16109]
Step 4 of 4: fructose-bisphosphate aldolase (EC 4.1.2.13). Genes: PMACD_LOCUS3545 (A0A821PCJ9), PMACD_LOCUS12625 (A0A821W1B2)
  beta-D-fructose 1,6-bisphosphate = D-glyceraldehyde 3-phosphate + dihydroxyacetone phosphate [RHEA:14729]

Sub-pathway: D-glyceraldehyde 3-phosphate from glycerone phosphate
Step 1 of 1: triose-phosphate isomerase (EC 5.3.1.1). Genes: PMACD_LOCUS16223 (A0A821Y968)
  D-glyceraldehyde 3-phosphate = dihydroxyacetone phosphate [RHEA:18585]

Sub-pathway: pyruvate from D-glyceraldehyde 3-phosphate
Step 1 of 5: glyceraldehyde-3-phosphate dehydrogenase (phosphorylating) (EC 1.2.1.12); glyceraldehyde-3-phosphate dehydrogenase (NAD(P)(+)) (phosphorylating) (EC 1.2.1.59). Genes: PMACD_LOCUS13705 (A0A821WN77)
  D-glyceraldehyde 3-phosphate + phosphate + NAD(+) = (2R)-3-phospho-glyceroyl phosphate + NADH + H(+) [RHEA:10300]
Step 2 of 5: phosphoglycerate kinase (EC 2.7.2.3). Genes: PMACD_LOCUS2433 (A0A821NDH4)
  (2R)-3-phosphoglycerate + ATP = (2R)-3-phospho-glyceroyl phosphate + ADP [RHEA:14801]
Step 5 of 5: pyruvate kinase (EC 2.7.1.40). Genes: PMACD_LOCUS1331 (A0A821M754), PMACD_LOCUS1556 (A0A821MEV0), PMACD_LOCUS1557 (A0A821MFR8), PMACD_LOCUS4197 (A0A821PVZ9)
  pyruvate + ATP = phosphoenolpyruvate + ADP + H(+) [RHEA:18157]

Not placed at a step:
Other members. Genes: PMACD_LOCUS305 (A0A821L4Q5), PMACD_LOCUS14148 (A0A821X1N4)
